Organism: Capsicum annuum
Source: MapMan bin assignment (PLAZA 5.0)

Regulatory (2):
CAN.G697.2, CAN.G697.3

MapMan bin: Protein homeostasis > ubiquitin-proteasome system > 26S proteasome > regulation
Identifier: 19.2.5.3
Parent bin: Protein homeostasis > ubiquitin-proteasome system > 26S proteasome
Child terms with annotated genes: Protein homeostasis > ubiquitin-proteasome system > 26S proteasome > regulation > regulatory protein (PTRE1) (2)
